Pyridoxal phosphate biosynthesis in Pseudolabrys sp. FHR47

Genome GCF_005153485.1 (Alphaproteobacteria); 6 of 8 orthologous groups present.

- PdxB, 4-phosphoerythronate dehydrogenase (COG1052; EC 1.1.1.290): E8Q40_RS01735 (WP_137042767.1, 333 aa), E8Q40_RS03450 (WP_137043070.1, 325 aa), E8Q40_RS14920 (WP_137045287.1, 305 aa)
- dxs, Deoxyxylulose-5-phosphate synthase (COG1154; EC 2.2.1.7): E8Q40_RS16680 (WP_246663107.1, 638 aa)
- pdxA, 4-hydroxy-L-threonine phosphate dehydrogenase PdxA (COG1995; EC 1.1.1.262): E8Q40_RS13805 (WP_137045098.1, 344 aa)
- pdxJ, Pyridoxine 5'-phosphate synthase PdxJ (COG0854; EC 2.6.99.2): E8Q40_RS12875 (WP_137044937.1, 251 aa)
- pdxK, Pyridoxal/pyridoxine/pyridoxamine kinase (COG2240; EC 2.7.1.35): E8Q40_RS07535 (WP_137043798.1, 294 aa)
- pdxH, Pyridoxine/pyridoxamine 5'-phosphate oxidase (COG0259; EC 1.4.3.5): E8Q40_RS16760 (WP_137045624.1, 213 aa)
Not found in this genome: SNZ1 (COG0214), SNZ2 (COG0311)
